EMBL GEMs Desulfovibrio zosterae DSM 11974: Threonine and Lysine Metabolism
Organism: Desulfovibrio zosterae DSM 11974
14 reactions and 12 genes.
The model file names no subsystems; reactions are grouped by the subsystem or pathway that their identifiers have in BiGG, VMH, KEGG or MetaCyc, so a group may be only a fragment of its pathway.

reaction | equation | compartment | EC | gene rule | PMID
ASPK: Aspartate kinase | L-Aspartate + ATP <-> 4-Phospho-L-aspartate + ADP | cytosol | 2.7.2.4 | WP_027722654.1 | -
ASAD: Aspartate-semialdehyde dehydrogenase | L-Aspartate 4-semialdehyde + NADP+ + Phosphate <-> 4-Phospho-L-aspartate + H+ + NADPH | cytosol | 1.2.1.11 | WP_027721936.1 | -
ATHRDHr: L-allo-threonine dehydrogenase | L-Allo-threonine + NADP+ <-> L-2-Amino-3-oxobutanoate + H+ + NADPH | cytosol | 1.1.1.381 | - | -
HSDy: Homoserine dehydrogenase (NADPH) | L-Homoserine + NADP+ <-> L-Aspartate 4-semialdehyde + H+ + NADPH | cytosol | 1.1.1.3 | WP_027722491.1 | -
DHDPS: Dihydrodipicolinate synthase | L-Aspartate 4-semialdehyde + Pyruvate -> 2,3-Dihydrodipicolinate + H+ + 2 H2O | cytosol | - | WP_027722402.1 | -
DHDPRy: Dihydrodipicolinate reductase (NADPH) | 2,3-Dihydrodipicolinate + H+ + NADPH -> NADP+ + 2,3,4,5-Tetrahydrodipicolinate | cytosol | 1.3.1.26 | WP_027722828.1 | -
THDPS: Tetrahydrodipicolinate succinylase | H2O + Succinyl-CoA + 2,3,4,5-Tetrahydrodipicolinate -> CoA + N-Succinyl-2-L-amino-6-oxoheptanedioate | cytosol | 2.3.1.117 | WP_051249610.1 | -
SDPTA: Succinyldiaminopimelate transaminase | 2-Oxoglutarate + N-Succinyl-LL-2,6-diaminoheptanedioate <-> L-Glutamate + N-Succinyl-2-L-amino-6-oxoheptanedioate | cytosol | 2.6.1.17 | WP_027722706.1 | -
HSK: Homoserine kinase | ATP + L-Homoserine -> ADP + H+ + O-Phospho-L-homoserine | cytosol | 2.7.1.39 | - | -
THRS: Threonine synthase | H2O + O-Phospho-L-homoserine -> Phosphate + L-Threonine | cytosol | 4.2.3.1 | WP_027722810.1 | -
SDPDS: Succinyl-diaminopimelate desuccinylase | H2O + N-Succinyl-LL-2,6-diaminoheptanedioate -> LL-2,6-Diaminoheptanedioate + Succinate | cytosol | 3.5.1.18 | WP_027721769.1 or WP_035074813.1 | -
DAPE: Diaminopimelate epimerase | LL-2,6-Diaminoheptanedioate <-> Meso-2,6-Diaminoheptanedioate | cytosol | 5.1.1.7 | WP_027720714.1 | -
DAPDC: Diaminopimelate decarboxylase | Meso-2,6-Diaminoheptanedioate + H+ -> CO2 + L-Lysine | cytosol | 4.1.1.20 | WP_027722713.1 | -
LYSDC: Lysine decarboxylase | H+ + L-Lysine -> 1,5-Diaminopentane + CO2 | cytosol | 4.1.1.18 | - | -

Genes: WP_027721936.1, WP_027722654.1, WP_027722713.1, WP_027720714.1, WP_027722828.1, WP_027722402.1, WP_027722491.1, WP_027721769.1, WP_035074813.1, WP_027722706.1, WP_051249610.1, WP_027722810.1